MapMan bin: Vesicle trafficking > post-Golgi trafficking > target membrane fusion > membrane fusion complexes > Qbc-type SNARE components > SNAP25-group component
Species: Zostera marina
Database: MapMan bin assignment (PLAZA 5.0)
Identifier: 22.3.5.1.3.1
Parent bin: Vesicle trafficking > post-Golgi trafficking > target membrane fusion > membrane fusion complexes > Qbc-type SNARE components

Genes assigned to this bin (2):
- Zosma03g29870
- Zosma05g05670
